MapMan bin: RNA processing > RNA modification > tRNA maturation > tRNA methylation > tRNA adenine-methyltransferase (TRM13)
Species: Zea mays
Database: MapMan bin assignment (MapMan store resource 537)
Identifier: 16.2.4.12.12
Parent bin: RNA processing > RNA modification > tRNA maturation > tRNA methylation

Genes assigned to this bin (1):
- LOC100272611 (methyltransferase)
